Pathway: protein C anticoagulant pathway
Species: Pan paniscus
Database: Rat Genome Database Pathway Ontology annotations
Description: Activated protein C, with the aid of protein S, inhibits F8a and F5a - the important cofactors of the intrinsic tenase and thrombinase complexes, respectively, of coagulation cascade.
Identifier: PW:0000480
Parent terms: is a natural anticoagulant pathway
Evidence codes: ISO sequence orthology

Genes annotated directly (6):
- PROCR (protein C receptor): ISO PMID:12970121
- F5 (coagulation factor V): ISO PMID:15257017
- PROS1 (protein S): ISO PMID:12970121
- F2 (coagulation factor II, thrombin): ISO PMID:12970121
- THBD (thrombomodulin): ISO PMID:23809128
- PROC (protein C, inactivator of coagulation factors Va and VIIIa): ISO PMID:14995995; ISO PMID:23809128
